Murein Recycling in Lacinutrix jangbogonensis PAMC 27137
Subsystem of EMBL GEMs Lacinutrix jangbogonensis PAMC 27137, a genome-scale metabolic model of Lacinutrix jangbogonensis PAMC 27137. It holds 24 reactions and 14 genes.
The model file names no subsystems; reactions are grouped by the subsystem or pathway that their identifiers have in BiGG, VMH, KEGG or MetaCyc, so a group may be only a fragment of its pathway.

1. L-alanyl-gamma-L-glutamate peptidase (LALGP), EC 3.4.13.18
   L-alanine-L-glutamate + H2O => L-Alanine + L-Glutamate  (cytosol)
   Genes: WP_034059693.1

2. Murein D,D-endopeptidase (murein4px4px4p) (periplasm) (MDDEP4pp)
   H2O + Three disacharide linked murein units (tetrapeptide crosslinked tetrapeptide (A2pm->D-ala) & tetrapeptide corsslinked tetrapeptide (A2pm->D-ala)) (middle of chain) => Three disacharide linked murein units (tetrapeptide crosslinked tetrapeptide (A2pm->D-ala), one uncrosslinked tetrapaptide) (middle of chain)  (periplasm)

3. Murein lytic transglycosylase (murein4px4p4p) (periplasm) (MLTGY4pp)
   Three disacharide linked murein units (tetrapeptide crosslinked tetrapeptide (A2pm->D-ala), one uncrosslinked tetrapaptide) (middle of chain) => N-Acetyl-D-glucosamine(anhydrous)N-Acetylmuramyl-tetrapeptide + Two disacharide linked murein units, tetrapeptide corsslinked tetrapeptide (A2pm->D-ala) (middle of chain)  (periplasm)
   Genes: WP_034060415.1

4. GlcNAc-anhMurNAc tetrapeptide transport in via proton symport (periplasm) (AGM4Pt2pp)
   N-Acetyl-D-glucosamine(anhydrous)N-Acetylmuramyl-tetrapeptide [periplasm] + H+ [periplasm] => N-Acetyl-D-glucosamine(anhydrous)N-Acetylmuramyl-tetrapeptide [cytosol] + H+ [cytosol]

5. N-Acetyl-D-glucosamine(anhydrous)N-Acetylmuramyl-tetrapeptide amidase (AGM4PA)
   N-Acetyl-D-glucosamine(anhydrous)N-Acetylmuramyl-tetrapeptide + H2O => L-alanine-D-glutamate-meso-2,6-diaminoheptanedioate-D-alanine + N-Acetyl-D-glucosamine(anhydrous)N-Acetylmuramic acid  (cytosol)
   Genes: WP_034058581.1 or WP_034059532.1

6. UDP-N-acetylmuramate:L-alanyl-gamma-D-glutamyl-meso-diaminopimelate-D-alanine ligase (UM4PL)
   L-alanine-D-glutamate-meso-2,6-diaminoheptanedioate-D-alanine + ATP + UDP-N-acetylmuramate => ADP + H+ + Phosphate + UDP-N-acetylmuramoyl-L-alanyl-D-gamma-glutamyl-meso-2,6-diaminopimelate-D-alanine  (cytosol)
   Genes: WP_034061965.1

7. UDP-N-acetylmuramoyl-L-alanyl-D-gamma-glutamyl-meso-2,6-diaminopimelate-D-alanine L,D-carboxypeptidase (UM4PCP)
   H2O + UDP-N-acetylmuramoyl-L-alanyl-D-gamma-glutamyl-meso-2,6-diaminopimelate-D-alanine => D-Alanine + UDP-N-acetylmuramoyl-L-alanyl-D-gamma-glutamyl-meso-2,6-diaminopimelate  (cytosol)

8. N-Acetyl-D-glucosamine(anhydrous)N-Acetylmuramyl beta -1,4-N-acetylglucosaminidase (AGMH)
   N-Acetyl-D-glucosamine(anhydrous)N-Acetylmuramic acid + H2O => N-Acetyl-D-glucosamine + 1,6-anhydrous-N-Acetylmuramate  (cytosol)
   Genes: WP_034058559.1

9. N-acetylglucosamine kinase (ACGAMK), EC 2.7.1.59
   N-Acetyl-D-glucosamine + ATP => N-Acetyl-D-glucosamine 6-phosphate + ADP + H+  (cytosol)

10. 1,6-anhydrous-N-Acetylmuramate kinase (ANHMK)
   1,6-anhydrous-N-Acetylmuramate + ATP + H2O => N-acetylmuramate 6-phosphate + ADP + H+  (cytosol)
   Genes: WP_034059823.1

11. N-Acetyl-D-glucosamine(anhydrous)N-Acetylmuramyl-tetrapeptide L,D-carboxypeptidase (AGM4PCP)
   N-Acetyl-D-glucosamine(anhydrous)N-Acetylmuramyl-tetrapeptide + H2O => D-Alanine + N-Acetyl-D-glucosamine(anhydrous)N-Acetylmuramyl-tripeptide  (cytosol)

12. N-Acetyl-D-glucosamine(anhydrous)N-Acetylmuramyl-tripeptide amidase (AGM3PA)
   N-Acetyl-D-glucosamine(anhydrous)N-Acetylmuramyl-tripeptide + H2O => L-alanine-D-glutamate-meso-2,6-diaminoheptanedioate + N-Acetyl-D-glucosamine(anhydrous)N-Acetylmuramic acid  (cytosol)
   Genes: WP_034058581.1 or WP_034059532.1

13. UDP-N-acetylmuramate:L-alanyl-gamma-D-glutamyl-meso-diaminopimelate ligase (UM3PL)
   L-alanine-D-glutamate-meso-2,6-diaminoheptanedioate + ATP + UDP-N-acetylmuramate => ADP + H+ + Phosphate + UDP-N-acetylmuramoyl-L-alanyl-D-gamma-glutamyl-meso-2,6-diaminopimelate  (cytosol)
   Genes: WP_034061965.1

14. N-Acetyl-D-glucosamine(anhydrous)N-Acetylmuramyl-tripeptide beta -1,4-N-acetylglucosaminidase (AGM3PH)
   N-Acetyl-D-glucosamine(anhydrous)N-Acetylmuramyl-tripeptide + H2O => N-Acetyl-D-glucosamine + 1,6-anhydrous-N-Acetylmuramyl-tripeptide  (cytosol)
   Genes: WP_034058559.1

15. Anhydrous-N-Acetylmuramyl-tripeptide amidase (AM3PA)
   1,6-anhydrous-N-Acetylmuramyl-tripeptide + H2O => L-alanine-D-glutamate-meso-2,6-diaminoheptanedioate + 1,6-anhydrous-N-Acetylmuramate  (cytosol)
   Genes: WP_034058581.1 or WP_034059532.1

16. N-Acetyl-D-glucosamine(anhydrous)N-Acetylmuramyl-tetrapeptide beta -1,4-N-acetylglucosaminidase (AGM4PH)
   N-Acetyl-D-glucosamine(anhydrous)N-Acetylmuramyl-tetrapeptide + H2O => N-Acetyl-D-glucosamine + 1,6-anhydrous-N-Acetylmuramyl-tetrapeptide  (cytosol)
   Genes: WP_034058559.1

17. Anhydrous-N-Acetylmuramyl-tetrapeptide amidase (AM4PA)
   1,6-anhydrous-N-Acetylmuramyl-tetrapeptide + H2O => L-alanine-D-glutamate-meso-2,6-diaminoheptanedioate-D-alanine + 1,6-anhydrous-N-Acetylmuramate  (cytosol)
   Genes: WP_034058581.1 or WP_034059532.1

18. Murein D,D-endopeptidase (murein4px4p) (periplasm) (MDDEP1pp)
   H2O + Two disacharide linked murein units, tetrapeptide corsslinked tetrapeptide (A2pm->D-ala) (middle of chain) => Two linked disacharide tetrapeptide murein units (uncrosslinked, middle of chain)  (periplasm)

19. Murein lytic transglycosylase (murein4p4p) (periplasm) (MLTGY1pp)
   Two linked disacharide tetrapeptide murein units (uncrosslinked, middle of chain) => 2 N-Acetyl-D-glucosamine(anhydrous)N-Acetylmuramyl-tetrapeptide  (periplasm)
   Genes: WP_034060415.1

20. Murein L,D-endopeptidase (murein3px3p) (periplasm) (MLDEP1pp)
   H2O + Two disacharide linked murein units, tripeptide crosslinked tripeptide (A2pm->A2pm) (middle of chain) => Two linked disacharide tripeptide murein units (uncrosslinked, middle of chain)  (periplasm)
   Genes: WP_034058309.1 or WP_034058910.1 or WP_034058973.1 or WP_034059113.1 or WP_034060074.1 or WP_034060410.1 or WP_034061568.1

21. Murein lytic transglycosylase (murein3p3p) (periplasm) (MLTGY3pp)
   Two linked disacharide tripeptide murein units (uncrosslinked, middle of chain) => 2 N-Acetyl-D-glucosamine(anhydrous)N-Acetylmuramyl-tripeptide  (periplasm)
   Genes: WP_034060415.1

22. GlcNAc-anhMurNAc tripeptide transport in via proton symport (periplasm) (AGM3Pt2pp)
   N-Acetyl-D-glucosamine(anhydrous)N-Acetylmuramyl-tripeptide [periplasm] + H+ [periplasm] => N-Acetyl-D-glucosamine(anhydrous)N-Acetylmuramyl-tripeptide [cytosol] + H+ [cytosol]

23. Murein L,D-endopeptidase (murein5px3p) (periplasm) (MLDEP2pp)
   H2O + Two disacharide linked murein units, pentapeptide corsslinked tripeptide (A2pm->A2pm) (middle of chain) => Two linked disacharide pentapeptide and tripeptide murein units (uncrosslinked, middle of chain)  (periplasm)
   Genes: WP_034058309.1 or WP_034058910.1 or WP_034058973.1 or WP_034059113.1 or WP_034060074.1 or WP_034060410.1 or WP_034061568.1

24. Murein lytic transglycosylase (murein4p3p) (periplasm) (MLTGY2pp)
   Two linked disacharide tetrapeptide and tripeptide murein units (uncrosslinked, middle of chain) => N-Acetyl-D-glucosamine(anhydrous)N-Acetylmuramyl-tripeptide + N-Acetyl-D-glucosamine(anhydrous)N-Acetylmuramyl-tetrapeptide  (periplasm)
   Genes: WP_034060415.1